Organism: Triticum aestivum
Source: PlantRegMap (part 2 of 3)

Genes with the motif in their promoter, continued:
Traes_7BL_20B08C649, TRAES3BF027700130CFD_g, Traes_2BL_401D13919, Traes_6BL_FD578058B, Traes_7AL_7721BC6D6, Traes_7BL_8C67B476B, EPlTAEG00000002971, Traes_5DS_0C77B3653, Traes_5DL_04102EC01, Traes_2DS_7F07924BE, Traes_5AL_94E56D1201, Traes_3AL_9DAF8C762, Traes_6DL_C52869C1B, Traes_4BL_F24448A6C, Traes_4AL_BF13412D4, Traes_1AL_E3AB3A73C, EPlTAEG00000001993, Traes_2DL_8716F2EAB, Traes_5DL_655FAEAE5, Traes_5AL_87C8496BE, Traes_2BL_94182EB56, Traes_5AS_94E56D120, Traes_2DS_260F0CAEF, Traes_4AS_13CE9F8B7, Traes_5DL_21529A726,
Traes_2DS_ABAA92C8B, Traes_6DL_8D3AF7514, TRAES3BF074200030CFD_g, EPlTAEG00000006253, Traes_6DS_A8909D8E0, Traes_1AL_43F02DB49, Traes_2BL_BF242FF5C, Traes_1AS_94E56D120, Traes_7BL_FB55B9D1C, Traes_1BL_80739998F, Traes_5AL_BF5BF43C0, EPlTAEG00000009550, Traes_2AL_2C6CB90A3, Traes_7DL_9423AB6A4, TRAES3BF115600240CFD_g, TRAES3BF224000020CFD_g, Traes_2BL_BB4BCD469, EPlTAEG00000007422, EPlTAEG00000000403, Traes_7AL_7D2ACC986, Traes_6DL_1EF30A89C, TRAES3BF278900030CFD_g, EPlTAEG00000006618, EPlTAEG00000001907, Traes_7BL_5AB16298E,
Traes_4DS_4CF7C00FE, Traes_6AL_44E8714DC, Traes_4DL_DF44499A6, EPlTAEG00000009339, EPlTAEG00000003769, Traes_2DL_BE754F0C1, Traes_2AS_EC975D5AB, TRAES3BF279000140CFD_g, Traes_1DL_A1DBDA5EB, Traes_1AL_43C7643F7, Traes_6BL_729B4C623, Traes_4BL_CCCFCB411, Traes_5DL_A17C50575, Traes_6AS_DE66A9B31, Traes_1AL_123EE6854, TRAES3BF270500100CFD_g, Traes_3DS_F507396D3, Traes_3B_DF44499A61, Traes_7AS_2BF2F495C, Traes_1AL_CF862D1F3, Traes_6DL_6CD571A59, Traes_1BL_B089A3514, Traes_4BS_BF0B023F8, Traes_6DL_832F492CB, Traes_4BL_63A51AC26,
Traes_3DL_1D05C4066, Traes_5AL_608E48B3B, Traes_4AL_72ECC7747, Traes_6DS_67D80DA68, Traes_4DL_E5353056A1, EPlTAEG00000004416, Traes_4AS_9A1DC1B62, Traes_4AL_64F21B195, Traes_4AL_96C36C4D7, EPlTAEG00000001332, EPlTAEG00000001952, Traes_5BL_4CBFAB24C, TRAES3BF006300020CFD_g, Traes_6BS_444F0E79E, Traes_3DS_0355E185B, Traes_2BS_E54C8F964, Traes_2DS_16311DD1A, EPlTAEG00000008511, Traes_2AL_D6412AD5B, Traes_7AS_D2C7C1F43, Traes_4AL_37B6568C5, EPlTAEG00000005105, Traes_7AS_A24367AD8, Traes_2DS_08BEDE76B, Traes_2AL_E687AF1BE,
Traes_4AL_85BCB2AF3, Traes_7AS_3FFD661DA, Traes_3DS_510A50FEF, Traes_7DL_D350B7C25, EPlTAEG00000008824, EPlTAEG00000008650, Traes_4DS_CECAC33D6, Traes_2BS_42F9F54AF, Traes_1DS_5D3ACE9A3, Traes_5BS_F0D615B8F, Traes_3DS_65E79A98C, Traes_6AL_93F012834, TRAES3BF077200030CFD_g, Traes_1BS_1182C63E2, Traes_2DL_622F4AD96, Traes_2AS_89356C218, Traes_4BS_7111CD972, Traes_3AL_5FE1793F4, Traes_3AL_051F709A0, Traes_2BS_CBB6C2F00, Traes_5AL_0573B44BE, Traes_1AS_C13D5234F, Traes_2DL_142CC2B41, Traes_6DL_19F1042C7, Traes_1BL_D02A6084B,
Traes_2DS_3BE92947C, TRAES3BF014300010CFD_g, Traes_7AS_B945A028E, Traes_4BS_DF44499A6, Traes_3DL_298596623, Traes_4BL_6CD571A59, Traes_7BL_59EFF59F1, Traes_1BL_1557A6E94, Traes_7BS_E33F966E2, Traes_4AS_5037D9A52, Traes_6AS_87E4E47F4, Traes_7BS_9A4D40A59, Traes_5DS_A9B1E0E58, Traes_1DS_2A6443F45, Traes_1AL_6F2E87864, TRAES3BF077000010CFD_g, Traes_1BS_ADAF95870, TRAES3BF052700050CFD_g, Traes_1BS_A6CD7F6E9, EPlTAEG00000002986, Traes_2AL_F360E3FE3, Traes_4DL_1005826D8, EPlTAEG00000005934, Traes_2BL_ECBEB63EC, Traes_7AS_477D676E5,
Traes_7AL_45DF41500, Traes_7BS_8270B6C7A, Traes_5BL_B1D508ABC, Traes_4DS_6BE8F994B, TRAES3BF005100040CFD_g, TRAES3BF098800070CFD_g, Traes_1AL_5262C43AF, Traes_7AS_B3FA4468A, Traes_5DS_271D0218F, Traes_4DL_4488A7886, Traes_4AL_910716A99, Traes_7DS_9330C9BFD, TRAES3BF266400060CFD_TG, Traes_7DL_7A94E8F84, Traes_4BL_97EDABD02, Traes_5BL_C09D655C6, Traes_6BL_27CF462FA, Traes_1DS_9D9A00CE2, Traes_1DS_74A85D861, EPlTAEG00000006459, Traes_5DL_835C03C28, Traes_3DL_37D040907, Traes_6AL_49F9AF7F9, Traes_4BS_B30C03EC6, TRAES3BF010400130CFD_g,
TRAES3BF173900030CFD_g, Traes_2BL_5CD6FD117, EPlTAEG00000005959, Traes_2DS_BA45672D6, Traes_3B_6221A012E, Traes_2BL_07B306C8B, Traes_4DL_2ADEF53D4, Traes_1AL_75166A6E7, Traes_6BL_F6B73DE38, Traes_2DS_FA1AA7948, Traes_4AS_C428C8B23, Traes_2BS_363AC8AF9, TRAES3BF082800040CFD_g, Traes_4AL_46280BD97, Traes_5BL_7AA2C52BB, Traes_7AS_06D39CC03, Traes_6BL_71992735B, Traes_7DL_2E2B0F661, Traes_4AL_747A18E53, EPlTAEG00000005286, Traes_5BL_9FCE2D6DB, Traes_2AS_E5AB3458C, Traes_5DL_B26C238DC, Traes_1AL_013C8AF6B, Traes_3DL_E7165AB7A,
EPlTAEG00000006103, Traes_3AL_34083ABA5, Traes_1AS_C6CE7436C, Traes_3DL_4A6765AB0, Traes_1BS_905C600D4, Traes_1AL_9F291F5EE, Traes_2AL_F93DF4951, Traes_3AS_9E39C4961, Traes_7BL_A873ACBE9, Traes_7DL_FE781AFA5, TRAES3BF078000100CFD_g, Traes_1BS_93E9C2060, Traes_5BL_1FC1BC551, EPlTAEG00000003915, Traes_6DL_AAFBD5279, Traes_6BL_2B8881FAE, Traes_1BS_19899B6B7, Traes_5BL_B250A6E50, EPlTAEG00000004270, Traes_6DL_29F162FB2, Traes_7DL_ADFCB28B3, Traes_3AS_84E4B9D38, Traes_5BS_F1DE20B4B, Traes_4DS_826BC2B10, Traes_5DS_7B94A1155,
Traes_1AL_48AA3F720, Traes_1DL_B983D84A1, Traes_4DL_CB2F0447A, Traes_5AS_59959F60C, Traes_6DL_261CC6EBD, Traes_2AL_78B25BEC4, Traes_2BL_0D44F4C96, Traes_4BS_0E7EC8FE3, Traes_3DS_DCAE611D4, Traes_2BL_E774DC2A4, Traes_6BL_168C3606C, EPlTAEG00000009600, Traes_4BL_53D8405B8, Traes_5AL_6CD571A59, Traes_3AL_FFFAD9481, Traes_1BS_A43C87800, Traes_6AL_C11B22ED8, EPlTAEG00000000624, Traes_6BS_3D67A0818, Traes_2BL_4704A50AE, TRAES3BF015800080CFD_g, Traes_7BL_3FD446C53, Traes_5BL_EF4C578F2, Traes_5DS_A482D4324, Traes_1AL_16830BB46,
Traes_3AL_0ADBF00B9, Traes_4AL_45DF41500, Traes_7DL_B76848797, EPlTAEG00000003083, Traes_5BL_5FEE689AE, Traes_5DL_3685C6B34, TRAES3BF024700320CFD_g, Traes_3AL_532CCC651, Traes_3AS_464001B0A, Traes_4DS_AD3240413, Traes_2DS_775F579C6, TRAES3BF060000070CFD_g, Traes_2DS_AFF67AB0A, Traes_5DL_6354EC7C6, Traes_2BS_887000FA8, Traes_7AL_5E9E6A334, TRAES3BF276600050CFD_g, Traes_1AL_4E4321735, Traes_2DL_489577E46, Traes_2BL_94E56D120, Traes_6BL_9E43B8FCD, Traes_5AL_8E24E1E2E, Traes_4DL_99D225CFC, TRAES3BF171700140CFD_g, Traes_6DL_93B0729F2,
Traes_2BL_004BCF477, Traes_6AS_26672671B, EPlTAEG00000009003, EPlTAEG00000003570, TRAES3BF024700260CFD_g, EPlTAEG00000007697, EPlTAEG00000007033, Traes_1BL_3765A51EC, Traes_4AL_E0A4EB1F1, Traes_3AL_1FE57A72C, Traes_2BS_8C45FF74E, TRAES3BF046400030CFD_g, Traes_4AL_43C7643F7, Traes_1AS_F841258B3, Traes_2BL_FE41D3635, Traes_3B_BE5E7B360, TRAES3BF266400010CFD_TG, Traes_5BL_25FBD2334, Traes_5DL_94E56D120, TRAES3BF051400020CFD_g, Traes_4DS_0D61D25B3, Traes_4AL_8B67440A2, Traes_5BS_ACADC6031, TRAES3BF031100020CFD_g, Traes_6DL_4C7745713,
Traes_5BL_CC8317627, Traes_1DL_9F02FFABA, Traes_2BS_6249E432F, Traes_3AL_F2429E204, Traes_2BS_B631CD7A7, Traes_6AS_73F7BEB90, Traes_2DL_DF44499A6, Traes_2BS_3F8D903181, Traes_1DS_FEC6816EE, Traes_6BS_E41797761, Traes_4DL_E7CA7D4D9, TRAES3BF265800010CFD_g, Traes_2DS_D95C1E0A7, Traes_1DL_02EB27C2F, Traes_1AL_07ADD1FD1, Traes_6DS_DAA89D248, Traes_2AS_E82763741, TRAES3BF004400040CFD_g, Traes_1AL_15E99335E, Traes_4BL_D916CAE96, Traes_7DS_F7E43910B, EPlTAEG00000009180, Traes_4BS_C94D97F08, TRAES3BF040500010CFD_TG, Traes_2AL_94609056C,
Traes_6BL_7FB4E9ACD, Traes_5DS_C8A1EC40D, Traes_4DL_6016D34D6, Traes_1BL_369772869, Traes_2BL_14A4DD6F8, Traes_2BS_5C64FC44A, EPlTAEG00000008812, Traes_4AL_350509CB4, Traes_7AL_4DAAB4C8D, Traes_6AL_CBD839AC1, Traes_7DL_07AD7F716, Traes_5AL_E5D1F3799, TRAES3BF039300060CFD_NCG, Traes_7AL_C7CF7087B, Traes_5DL_3AEB546E0, Traes_5BL_AFCE57505, Traes_5DL_603FB8C76, Traes_4BL_87A244E73, Traes_3AS_DC568865D, Traes_3DL_7AEA1F23D, Traes_2BL_B09204E54, TRAES3BF116800020CFD_TG, Traes_1DL_C0206F6AB, Traes_4AS_D5BE8C983, Traes_2AL_0F613C5AB,
Traes_2AL_D0BB91B80, Traes_4AL_9D135B3B2, Traes_1DS_0F5F049FA, Traes_4BS_6BEA71161, EPlTAEG00000002032, Traes_2DL_86A7A1F8A, Traes_3AS_8D6430054, TRAES3BF021600150CFD_g, TRAES3BF018100020CFD_g, Traes_7BL_9FF01A189, Traes_4DS_ACF7656A2, Traes_1BL_44DACABDA, Traes_1BS_5B8E6EC13, Traes_6DL_1047A9614, Traes_4DL_8C572B927, Traes_5DL_DF44499A6, Traes_5BL_6CD571A59, TRAES3BF168400240CFD_g, Traes_7AS_71B4C13A6, Traes_3DS_188EA8A68, Traes_1AL_C9C8DBE4D, Traes_7AL_060F5996C, Traes_2AS_529825553, Traes_5DS_B9BFD5BEC, TRAES3BF036000170CFD_g,
Traes_4AS_652FCBEE4, Traes_2BS_BB1D1F471, EPlTAEG00000005807, EPlTAEG00000008870, Traes_4DL_3982EBE36, Traes_5BL_89356C218, Traes_6DL_876082235, Traes_4AL_88E22E6B4, Traes_1BS_0078CCEFE, Traes_4AL_D0042D0AE, EPlTAEG00000008499, Traes_7AL_6312C917B, Traes_1BS_43C7643F7, EPlTAEG00000009655, Traes_6DS_89CCF9552, TRAES3BF008400020CFD_g, Traes_2DS_4E4E169E1, Traes_1AL_9D0A4EF5F, Traes_4AS_9E8A0D8FD, TRAES3BF161200030CFD_g, Traes_5BL_D87CA8EAF, Traes_5AL_DF44499A6, Traes_5BL_964089395, Traes_2AS_D2DB0E357, Traes_6DL_2A5CCBE77,
Traes_2DL_C33F74341, Traes_1AS_DDFAE22D6, Traes_5AL_1A7387EDC, Traes_7BL_A58B9502B, Traes_7AL_FB86BD67D, Traes_5AL_AA8E88E2C, Traes_1BL_B5EF229CE, Traes_6AS_76B0DB62E, TRAES3BF091400330CFD_g, TRAES3BF055800030CFD_g, Traes_1AL_E5CA57940, Traes_1DL_C6FEABAC0, Traes_6BS_4A08F8CB0, Traes_1DL_DC470FCB3, Traes_4BL_16B392195, Traes_7AL_7D30B49F4, Traes_1AS_CB8DC68D5, Traes_7AS_B63D7BB2A, Traes_4BL_ED719E854, Traes_1DL_ED13E4244, Traes_1AL_CD627FE88, Traes_4DL_A9F1EF3C8, Traes_5AL_FF3A75843, Traes_2BS_1AACEAB55, Traes_6BL_0EBB7C768,
EPlTAEG00000000328, EPlTAEG00000002483, Traes_1AL_39F1A7755, Traes_4DS_EA656FA48, EPlTAEG00000009750, Traes_2DL_718E4E5A7, Traes_2BL_43C7643F7, Traes_6DS_AFAE5B1B6, Traes_5DL_C70900421, Traes_6BL_05C6CF832, Traes_3DS_DDBD203CF, Traes_7BS_0335A84D2, EPlTAEG00000007916, Traes_2AL_968941FD9, Traes_5DL_39B174FCC, Traes_5DL_B6E3488DE, Traes_5BL_95741B6E9, Traes_5AS_442E39DD4, Traes_2DL_CEEE47D88, Traes_3DS_CA36A3840, Traes_7AS_8AF8106E0, Traes_1AS_E790CFFA3, Traes_4DL_54A2E5192, Traes_2DL_EC6A4E12F, Traes_2DS_8445C667B,
Traes_2AS_E732DDB751, TRAES3BF020200020CFD_g, Traes_5BS_95A52A87F, EPlTAEG00000006493, EPlTAEG00000000460, Traes_1BL_37FC4C2ED, Traes_2BL_BF579ED6B, Traes_6AL_D56FA3BB6, Traes_6DL_128E95046, Traes_5DS_27490F707, Traes_4AS_6C0AB5E18, Traes_4DL_6D90B391C, Traes_2AL_0FCFF1120, TRAES3BF067800020CFD_g, EPlTAEG00000002835, Traes_5BL_4497A137C, EPlTAEG00000010057, Traes_2AS_18BA58F8D, Traes_7AS_7392665E2, Traes_6AL_A5FB7CFA5, Traes_1DS_42C2AD19E, Traes_2DS_795D042B8, Traes_6AS_606EE58D3, Traes_6AS_F923A34A8, EPlTAEG00000007044,
Traes_1DL_163F89596, Traes_5AL_C39CCB6AC, Traes_7AL_E912F31061, Traes_2DL_983FF0B63, TRAES3BF078700170CFD_g, Traes_4DL_A54720D73, Traes_4AL_538993FFD, Traes_2BS_40572FD0B, Traes_4AL_ECDC28996, Traes_4BS_477BAB497, EPlTAEG00000007609, Traes_7AS_6418628B9, Traes_5DL_37FC16CC6, Traes_2BS_23E6D0786, TRAES3BF020100140CFD_g, Traes_1AL_7E565A72E, Traes_3DL_AAEC6A5BA, TRAES3BF098300010CFD_g, Traes_7BL_838EC29D21, Traes_3DL_7689DC6B9, EPlTAEG00000002081, Traes_6BS_5A782867F, TRAES3BF086800050CFD_g, EPlTAEG00000005167, Traes_5AL_41E1E3457,
Traes_7AL_E6265F006, Traes_5BL_67E130148, Traes_2BL_171ABA978, EPlTAEG00000010017, Traes_5AS_DF44499A6, Traes_5BL_BB574E77D, Traes_4DL_478BB6FEF, Traes_7BL_C1D13A72E, Traes_5AS_DC4B1D58C, Traes_2BS_18DB9D61A, Traes_7AL_E31C941C3, Traes_1AL_2EDF05396, EPlTAEG00000004477, EPlTAEG00000000928, EPlTAEG00000004318, Traes_6AL_F8B86A41E, Traes_1BL_B4D15E522, Traes_3DL_B5AC37ED4, Traes_6DL_8335E24CC, Traes_6BL_5398FC2EF, Traes_4BS_7111CD9721, Traes_1BL_67DE12110, Traes_5AL_A962076C8, EPlTAEG00000009386, Traes_2BS_F70FE410B,
Traes_7DL_9A83FC7CF, Traes_5DL_724CF18AE, Traes_5BS_4CC4F38C6, Traes_1AS_71E83DA18, Traes_7DL_F2481C047, Traes_6AL_94E56D120, Traes_5BL_583367DC9, EPlTAEG00000008408, Traes_7DL_6D1504637, Traes_7AL_C4A1E88AB, TRAES3BF073800020CFD_g, TRAES3BF030500090CFD_g, Traes_1AL_D7BDD58BD, Traes_7AS_C82FBBBA0, Traes_2BL_3C513E536, Traes_7DS_48F80B9ED, Traes_2AS_6757FEF7C, EPlTAEG00000008308, EPlTAEG00000003932, Traes_4AL_495BDF779, EPlTAEG00000002878, Traes_6DS_519BB2BCD, Traes_1AS_CF28052E2, Traes_3AS_94E56D120, Traes_6BL_96B1E804F,
Traes_7AL_E912F3106, Traes_4DS_D4CDC5EC3, Traes_6AS_98389F095, Traes_5DL_27BC0CE09, Traes_3AS_769E90DDD, Traes_4AS_FBD1E9DE9, Traes_4AL_230A15442, EPlTAEG00000001575, Traes_1BS_2E766829E, Traes_5BS_56B31CFEE, Traes_3AS_A4672BA2A, Traes_7BL_D7A6781C8, Traes_3DL_60150F547, Traes_3AS_D687968CC, Traes_1BL_FEC031E34, Traes_4AS_ADAE4B86D, EPlTAEG00000005550, Traes_1BL_6A87A3D7A, Traes_3AL_49E90CE0B, Traes_5DL_B316DF4621, TRAES3BF068500160CFD_g, Traes_5BL_ACB7F4365, Traes_3B_0CB962B6E, EPlTAEG00000004308, EPlTAEG00000003023,
EPlTAEG00000005903, Traes_2BL_E46DC08A4, Traes_3AS_DFCB12564, Traes_2BL_1FD85D348, Traes_7BS_3232D7FAC, Traes_7DL_85376794B, Traes_4AL_95B0D2082, Traes_5BL_A14FCABD5, EPlTAEG00000005671, Traes_2DL_5B051BFD9, Traes_7AS_838CF89DA, Traes_3AS_360046B1D, Traes_6AS_F98A046A4, Traes_4BS_3EB157F4C, Traes_4AL_3D862C090, Traes_4AS_305AC9BFD, TRAES3BF005200010CFD_g, Traes_4BL_CB5E310C5, TRAES3BF037500050CFD_g, Traes_7AL_DF44499A6, EPlTAEG00000002203, EPlTAEG00000009144, Traes_1AL_B5BA156DC, Traes_1AL_AAB83FA9B, EPlTAEG00000007672,
EPlTAEG00000005400, Traes_7BL_939CBC0E9, Traes_5BL_DB38D1FC7, TRAES3BF142600060CFD_g, Traes_7BL_089B1D980, Traes_2DS_5C8A4D416, TRAES3BF086700040CFD_g, EPlTAEG00000005080, EPlTAEG00000006137, Traes_1BL_FA55B1831, Traes_2DS_F7D244C5A, Traes_3DS_27A0D7832, Traes_2DL_4AD6A050F, Traes_6DL_CCA52705A, Traes_5AL_682521F40, Traes_4AS_79E40543F, Traes_2AL_F5ACDF602, Traes_3DL_8C5C2B64B, Traes_6BL_E184FA5D4, Traes_6AS_9C5DA684C, Traes_5AL_1DB1259A9, Traes_7DL_6285B4880, Traes_2DL_D6AE31D67, Traes_1AL_D7C0EC7C1, TRAES3BF061700070CFD_g,
Traes_5AS_1CA35FEF2, Traes_2BS_D7F40DF36, Traes_6BS_4691F132E, Traes_7BS_27CB26083, Traes_5DS_DB660A02F, EPlTAEG00000001349, Traes_6DL_6FA3E3984, Traes_1DL_2714E3604, EPlTAEG00000009090, Traes_7BS_6DFE37F47, Traes_1BS_24FC582AD, Traes_1BS_89356C218, Traes_7BL_5ACD759FC, Traes_2AL_B1A035DA8, Traes_7DL_AA52F287A, Traes_2AL_F378DAC2C, EPlTAEG00000001118, EPlTAEG00000001849, Traes_2BS_6762A1AAE, Traes_6DS_00E3E39411, Traes_1BL_80A047809, Traes_3DS_98B4A398A, Traes_1BS_DF44499A6, Traes_5AL_72A928516, Traes_4BL_A2081ED30,
Traes_1BS_6F5A5981E, Traes_6AL_983FFBDC8, Traes_4DL_FF875392B, Traes_6BS_E52059EA3, Traes_7DL_2C70F034C, Traes_2BL_E468AFFF9, Traes_2AS_B6A9A23D7, Traes_5DS_7EB3C4769, Traes_5AS_BC8784C1D, Traes_2BS_CC55EDDFB, Traes_4DS_DFB744C81, Traes_4BL_D21F11A2E, Traes_6DS_AD8A45E1C, Traes_2BL_D4DFF11CF, Traes_7DS_BB0ADF07C, Traes_6DS_CE90228D9, Traes_4BL_641B9F914, Traes_2BS_94E56D120, Traes_6AL_43C7643F7, Traes_2AL_02DAA612A, Traes_6AS_10D92215D, Traes_5BL_0948B4BFA, TRAES3BF003200030CFD_g, Traes_2AL_5EC58107E, Traes_3AL_E771E6430,
Traes_2DS_1D262038A, Traes_4DL_1B0F4214D, Traes_3DS_43C7643F7, TRAES3BF080700060CFD_g, Traes_2BL_345E24364, Traes_2AL_45E6314EF, Traes_5AS_43C7643F7, EPlTAEG00000004928, Traes_7AL_B39135D55, EPlTAEG00000001646, EPlTAEG00000005684, Traes_5AL_BDBFCA20F, Traes_4AS_0C9282F0B, TRAES3BF272600010CFD_g, EPlTAEG00000000348, Traes_7BL_A3E786127, EPlTAEG00000007498, Traes_7DL_C69662E29, Traes_6BS_FF90B9269, Traes_5BL_CBA32F806, Traes_4AS_245D85DEA, TRAES3BF099200010CFD_g, Traes_7AL_92A80A4DC, EPlTAEG00000000962, Traes_5AL_F1045886D,
Traes_3AL_C4A874BDE, Traes_1AS_77FA29CF3, Traes_5BL_72D1B5A08, Traes_1BS_27C0A23DB, EPlTAEG00000007900, TRAES3BF113300020CFD_g, Traes_6BS_E545A20AE1, EPlTAEG00000001889, EPlTAEG00000004825, Traes_4BL_C125B70CA, EPlTAEG00000000768, Traes_6AS_94E56D120, EPlTAEG00000001217, Traes_6AS_11466A986, Traes_3AL_3A92B17F0, Traes_3DS_19B241D9E, Traes_7BL_D5D98306F, Traes_1AL_C18C8483E, Traes_5BL_EB3A45005, EPlTAEG00000008576, TRAES3BF114700010CFD_g, Traes_6AS_78AB46AC6, Traes_6AL_89BBAB9FF, Traes_4AL_8CEBC2DCF, Traes_6BL_2121B94D4,
Traes_1BS_478039FB4, Traes_1DL_CD4ED4495, Traes_6AL_FA5BEA383, Traes_3DS_52B7ECC49, Traes_7AS_667FF91C2, TRAES3BF076300070CFD_g, Traes_2DL_50A85C4AC, Traes_6DL_275FA4D5F, Traes_5DS_480E1D54E, Traes_4AL_A12001492, Traes_4AS_21F406D3F, Traes_5DL_EDDFDB6FE, EPlTAEG00000008036, Traes_2BS_CCFE8F6F8, Traes_5AL_A671FFD7E, Traes_6BS_A7971B36A, Traes_3AS_7CE033286, Traes_4AL_917B4B681, Traes_4BL_FA7EB1648, Traes_2BL_F38E03233, Traes_2AL_D933E5F4A, Traes_2BL_B2B3C624C, Traes_2DS_78EDA1A9E, Traes_6AS_08A4C51E3, Traes_1BS_4419E6D66,
TRAES3BF017900020CFD_g, Traes_3DL_6DFE37F47, Traes_1BL_B9BA70D12, Traes_4DL_0E5AF62E0, TRAES3BF116200070CFD_NCG, Traes_5BS_B86E5FBD6, Traes_2BS_3A92B17F0, Traes_1AL_F0688BFDE, Traes_7AL_6CD571A59, Traes_2AL_94E56D1201, TRAES3BF072500150CFD_g, Traes_6AS_5FEA0F623, Traes_5DS_6B29870B3, Traes_3DL_136BB16CF, Traes_7DL_C276851A5, Traes_6AS_37D27137E, Traes_6DS_958B4FCE5, Traes_2AS_FC3F1F39A, Traes_2BS_37A5902AE, Traes_1BS_6CAD661F5, Traes_2AS_25A1CD8ED, Traes_1DS_9C524AAC6, EPlTAEG00000008862, TRAES3BF076300090CFD_g, Traes_7AL_45DF415001,
EPlTAEG00000001695, Traes_7BS_32C3BE6F7, Traes_6DS_C5F8FFEBE, Traes_7BS_EE1EC001F, Traes_1AS_92A698B19, EPlTAEG00000003171, Traes_5DL_F8A28E069, Traes_5AS_B9B99F1F2, Traes_1BL_D5A79E566, Traes_5AS_EEC3B4236, Traes_7AS_DF44499A6, TRAES3BF115600230CFD_g, Traes_3DL_996DED347, Traes_7DL_59FB5751B, Traes_7BS_409FCD3031, Traes_2AS_1FA413046, EPlTAEG00000003162, Traes_5AL_C74A6A26D, Traes_4AL_8F36E981C, EPlTAEG00000001895, Traes_1BL_9DEBD43E7, TRAES3BF040600010CFD_ncg, Traes_7AS_F69BFB93E, Traes_2DS_E0C156263, Traes_2AS_52DFD3621,
Traes_2AS_DF44499A61, Traes_2BS_1B3E61DE0, Traes_1DL_B51EC7F07, Traes_5BL_45DF41500, Traes_2DS_F947457A4, EPlTAEG00000005027, Traes_3DL_94E56D120, Traes_1AL_013C8AF6B1, TRAES3BF075600010CFD_g, Traes_2AL_8A3382BB2, TRAES3BF048700060CFD_g, Traes_2BS_165B1ABD7, TRAES3BF102700060CFD_g, Traes_2DL_ADFB1BA88, Traes_4AS_59897BBAB, Traes_5DS_6CD571A59, Traes_7DS_677D1DF9F, Traes_4BL_F68753702, Traes_4DL_65CDCF95A, Traes_5BL_D0B8B1422, Traes_1DL_39E7CADEB, Traes_1DS_27349324C, Traes_7DS_E464DD380, Traes_2DS_CE52F2342, Traes_4BL_CF4451CAA,
Traes_4AL_C9E141215, TRAES3BF028700090CFD_g, TRAES3BF101300030CFD_g, Traes_4DL_18ABDFE0C, Traes_2AL_A85313383, Traes_1AL_A567A1EB5, EPlTAEG00000010055, TRAES3BF146000020CFD_g, Traes_5DL_3057DE7CD, Traes_2AL_34C9F0C76, Traes_4AL_50F8115BB, TRAES3BF032000020CFD_TG, TRAES3BF128500150CFD_g, Traes_4DL_7AA474747, Traes_4AS_3E615308D, Traes_3AL_98EAAEB65, Traes_1BS_9DF369DD41, Traes_2BL_980024675, Traes_3AL_53C301C10, EPlTAEG00000001988, Traes_2DL_AB740FB74, Traes_4AL_42EF20367, Traes_1AS_0F51AB211, Traes_4AL_89356C218, Traes_7BS_842248F58,
Traes_1BL_23485C382, Traes_6BS_43C7643F7, Traes_6DL_6C0F2773A, Traes_1DS_9572A5433, Traes_2AL_4776AC6B7, Traes_2BL_FE8093996, Traes_7DS_84FBAFD3D, EPlTAEG00000007640, TRAES3BF113400130CFD_g, Traes_4AS_A4405219A, Traes_6AS_95AD220F5, Traes_4DL_66E2307871, Traes_6DS_AC17CBFAA, Traes_4DL_18C8E4E5F, Traes_7DL_C351A98B2, Traes_4DL_23BF1E242, Traes_2DL_944CEC821, Traes_7BS_EC1989694, Traes_5AL_BF345E2D4, EPlTAEG00000002963, Traes_2AS_3A92B17F0, TRAES3BF268900080CFD_g, Traes_5DL_09AF92311, Traes_5AL_4C72C5BCB, Traes_2AS_7339C00EB,
TRAES3BF022500030CFD_g, Traes_6DS_94E56D120, Traes_2DS_F977C81A2, Traes_1AS_63EFE56B4, Traes_7BS_94E56D120, Traes_6BL_C76300C4F, Traes_1BL_43C7643F7, Traes_2BS_48735B0CB, Traes_7AL_141AE335A, Traes_5DL_B61180714, TRAES3BF037000010CFD_g, Traes_6DL_6CD3FD566, Traes_2DS_4C44A381F, Traes_1DL_81F0B978E, Traes_4DL_441EC23DF, Traes_5DL_7735B6C19, Traes_5DL_B26B52527, Traes_2AL_B80FBA498, Traes_5DL_0A9F2548F, Traes_1DL_2798D10DB, Traes_1BL_2DE020CC0, EPlTAEG00000006467, EPlTAEG00000007592, Traes_1DS_31913486E, TRAES3BF064500040CFD_g,
Traes_4DL_64710FAF6, Traes_6BL_322DA92B5, Traes_2AS_CC92115A2, Traes_6DS_F526753F6, Traes_5DS_2C9596E74, EPlTAEG00000006989, Traes_5BL_A7C4DAE11, Traes_2BL_ED60ED13F, Traes_3B_56140CDB8, Traes_6DS_0D5C6C3E7, Traes_5DS_2231614CA, Traes_2DL_FD83AF38D, Traes_3DS_525C27691, Traes_4BL_5AC40608D, Traes_7DS_7D40D4F00, Traes_6DS_3CFC106C61, EPlTAEG00000005733, Traes_1BL_8F3BBD25E, Traes_3AL_6E5BB3DDD, EPlTAEG00000008888, Traes_5DL_E5210D4EC, Traes_1AL_AA8600338, Traes_2BL_270996F92, Traes_4BL_F1BECD544, Traes_2BL_67DEF8040,
Traes_4AL_53FFE6D9F, EPlTAEG00000002083, Traes_5BL_41539A95C, Traes_5DL_DE5F260E1, Traes_2AL_266BC84F3, TRAES3BF021600220CFD_g, Traes_5DL_975EC6795, Traes_7AL_3C614133C, Traes_6BL_D7EFA2F18, Traes_4AL_2F1590BC5, Traes_7DL_4E7722640, Traes_6DL_BDDF27A65, Traes_1AL_59F8EBE4D, Traes_4BL_49AA905EA, Traes_7BL_55292F6D5, Traes_4AS_CAC6C49E0, Traes_7BL_DEB3C7FE1, TRAES3BF041400060CFD_g, EPlTAEG00000008520, Traes_2AS_3A8C0BD60, Traes_5BL_04768821D, Traes_6AL_5CC3754EA, Traes_2BL_4C44CEB25, Traes_5BL_808C38034, Traes_4BS_A410C2C7F

Regulon: Traes_1BL_A5A91DE10 targets
